A KEGG organism pathway
Organism: Streptococcus sobrinus (Prokaryotes > Bacteria > Bacilli > Streptococcus)
Projected from a reference pathway through KEGG orthologs, so not all of it need apply to this organism.

[Interactions and regulation (reference wiring, genes placed by orthology)]
* dltD binds dltB.
* DK181_01370 [dltC] binds D-Alanine.

[Genes]
* DK181_10465: PDZ domain-containing protein [K04771; EC 3.4.21.107]
* dltA (DK181_01360): D-alanine--poly(phosphoribitol) ligase subunit 1 [K03367; EC 6.1.1.13]
* dltB (DK181_01365): D-alanyl-lipoteichoic acid biosynthesis protein DltB [K03739]
* DK181_01370: D-alanine--poly(phosphoribitol) ligase subunit DltC [K14188; EC 6.1.1.13]
* dltD (DK181_01375): D-alanyl-lipoteichoic acid biosynthesis protein DltD [K03740]
* mprF (DK181_05585): bifunctional lysylphosphatidylglycerol flippase/synthetase MprF [K14205; EC 2.3.2.3]

The pathway described above: Cationic antimicrobial peptide (CAMP) resistance - Streptococcus sobrinus
KEGG pathway ssob01503
Class: Human Diseases > Drug resistance: antimicrobial
